7-cyano-7-deazaguanine biosynthesis in Roseivirga spongicola

Class: Purine metabolism. Proteins placed by automatic annotation (unreviewed entries).

Member: 6-carboxytetrahydropterin synthase (EC 4.1.2.50). Genes: AWW68_18735 (A0A150WXU4), AWW68_15750 (A0A150X5W6)
  7,8-dihydroneopterin 3'-triphosphate + H2O = 6-carboxy-5,6,7,8-tetrahydropterin + triphosphate + acetaldehyde + 2 H(+) [RHEA:27966]
Member: 7-carboxy-7-deazaguanine synthase (EC 4.3.99.3). Genes: queE (AWW68_18665, A0A150WY71)
  6-carboxy-5,6,7,8-tetrahydropterin + H(+) = 7-carboxy-7-carbaguanine + NH4(+) [RHEA:27974]
